Cell wall organisation > pectin > xylogalacturonan > biosynthesis > xylogalacturonan xylosyltransferase
Allium sativum, MapMan bin assignment (PLAZA 5.0)

Identifier: 21.3.4.1.1
Parent bin: Cell wall organisation > pectin > xylogalacturonan > biosynthesis

Genes assigned to this bin (4):
- Asa2G01259
- Asa2G05125
- Asa6G04981
- Asa6G04983
